# RNA biosynthesis > RNA polymerase II-dependent transcription > transcription co-activation > TFIId complex

Organism: Punica granatum
Source: MapMan bin assignment (PLAZA 5.0)

RNA biosynthesis > RNA polymerase II-dependent transcription > transcription co-activation > TFIId complex > TATA-box-binding component (2):
- PGR142G4380
- PGR119G0518

RNA biosynthesis > RNA polymerase II-dependent transcription > transcription co-activation > TFIId complex > component TAF15 (1):
- PGR142G0147

RNA biosynthesis > RNA polymerase II-dependent transcription > transcription co-activation > TFIId complex > component HAF/TAF1 (2):
- PGR004G2098
- PGR042G3669

RNA biosynthesis > RNA polymerase II-dependent transcription > transcription co-activation > TFIId complex > component TAF2 (1):
PGR044G2306

RNA biosynthesis > RNA polymerase II-dependent transcription > transcription co-activation > TFIId complex > component TAF4 (2):
- PGR031G3734
- PGR031G1138

RNA biosynthesis > RNA polymerase II-dependent transcription > transcription co-activation > TFIId complex > component TAF7 (1):
PGR102G2828

RNA biosynthesis > RNA polymerase II-dependent transcription > transcription co-activation > TFIId complex > component TAF8 (3):
- PGR004G1815
- PGR083G0185
- PGR083G0606

RNA biosynthesis > RNA polymerase II-dependent transcription > transcription co-activation > TFIId complex > component TAF11 (1):
- PGR083G1473

RNA biosynthesis > RNA polymerase II-dependent transcription > transcription co-activation > TFIId complex > component SPT3/TAF13 (1):
- PGR142G0252

RNA biosynthesis > RNA polymerase II-dependent transcription > transcription co-activation > TFIId complex > component TAF14 (1):
- PGR119G1942

Identifier: 15.3.4.2
Parent bin: RNA biosynthesis > RNA polymerase II-dependent transcription > transcription co-activation
Child terms with annotated genes: RNA biosynthesis > RNA polymerase II-dependent transcription > transcription co-activation > TFIId complex > TATA-box-binding component (2); RNA biosynthesis > RNA polymerase II-dependent transcription > transcription co-activation > TFIId complex > component TAF15 (1); RNA biosynthesis > RNA polymerase II-dependent transcription > transcription co-activation > TFIId complex > component HAF/TAF1 (2); RNA biosynthesis > RNA polymerase II-dependent transcription > transcription co-activation > TFIId complex > component TAF2 (1); RNA biosynthesis > RNA polymerase II-dependent transcription > transcription co-activation > TFIId complex > component TAF4 (2); RNA biosynthesis > RNA polymerase II-dependent transcription > transcription co-activation > TFIId complex > component TAF7 (1); RNA biosynthesis > RNA polymerase II-dependent transcription > transcription co-activation > TFIId complex > component TAF8 (3); RNA biosynthesis > RNA polymerase II-dependent transcription > transcription co-activation > TFIId complex > component TAF11 (1); RNA biosynthesis > RNA polymerase II-dependent transcription > transcription co-activation > TFIId complex > component SPT3/TAF13 (1); RNA biosynthesis > RNA polymerase II-dependent transcription > transcription co-activation > TFIId complex > component TAF14 (1)
